Organism: Secale cereale
Source: MapMan bin assignment (PLAZA 5.0)

Genes assigned to this bin (1):
- GWHGASIY034745

MapMan bin: Photosynthesis > photophosphorylation > photosystem I > LHC-I complex > component LHCa5
Identifier: 1.1.4.1.5
Parent bin: Photosynthesis > photophosphorylation > photosystem I > LHC-I complex
